# Pantothenate and CoA biosynthesis - Bartonella apihabitans
KEGG pathway bapa00770
Organism: Bartonella apihabitans (Prokaryotes > Bacteria > Alphaproteobacteria > Bartonella)
The steps and any description are KEGG's general ones. This genome's genes are matched to them by orthology.
Class: Metabolism > Metabolism of cofactors and vitamins

[Coenzyme A biosynthesis, pantothenate => CoA (module M00120, complete in this genome)]
(1) Pantothenate => D-4'-Phosphopantothenate. ATP + Pantothenate <=> ADP + D-4'-Phosphopantothenate (R03018, EC 2.7.1.33). Catalysed by type I pantothenate kinase: BBC0178_000840.
(2) D-4'-Phosphopantothenate => (R)-4'-Phosphopantothenoyl-L-cysteine. CTP + D-4'-Phosphopantothenate + L-Cysteine <=> CMP + Diphosphate + (R)-4'-Phosphopantothenoyl-L-cysteine (R04231, EC 6.3.2.5). Catalysed by phosphopantothenoylcysteine decarboxylase / phosphopantothenate---cysteine ligase: BBC0178_002020.
(3) (R)-4'-Phosphopantothenoyl-L-cysteine => Pantetheine 4'-phosphate. (R)-4'-Phosphopantothenoyl-L-cysteine <=> Pantetheine 4'-phosphate + CO2 (R03269, EC 4.1.1.36). Catalysed by phosphopantothenoylcysteine decarboxylase / phosphopantothenate---cysteine ligase: BBC0178_002020.
(4) Pantetheine 4'-phosphate <=> Dephospho-CoA. ATP + Pantetheine 4'-phosphate <=> Diphosphate + Dephospho-CoA (R03035, EC 2.7.7.3). Catalysed by pantetheine-phosphate adenylyltransferase: BBC0178_013840.
(5) Dephospho-CoA => CoA. ATP + Dephospho-CoA <=> ADP + CoA (R00130, EC 2.7.1.24). Catalysed by dephospho-CoA kinase: BBC0178_000040.

[Pantothenate biosynthesis, valine/L-aspartate => pantothenate (module M00119, partly present)]
(1) L-Valine <=> 3-Methyl-2-oxobutanoic acid. L-Valine + 2-Oxoglutarate <=> 3-Methyl-2-oxobutanoic acid + L-Glutamate (R01214, EC 2.6.1.42). Catalysed by branched-chain amino acid aminotransferase: BBC0178_012430.
(2) 3-Methyl-2-oxobutanoic acid => 2-Dehydropantoate. 5,10-Methylenetetrahydrofolate + 3-Methyl-2-oxobutanoic acid + H2O <=> Tetrahydrofolate + 2-Dehydropantoate (R01226, EC 2.1.2.11). Catalysed by 3-methyl-2-oxobutanoate hydroxymethyltransferase: BBC0178_008260.
(3) 2-Dehydropantoate <=> (R)-Pantoate. (R)-Pantoate + NADP+ <=> 2-Dehydropantoate + NADPH + H+ (R02472, EC 1.1.1.169). Catalysed by 2-dehydropantoate 2-reductase: BBC0178_015550.
(4) New starting compound: L-Aspartate => beta-Alanine. Reaction R00489. No gene is listed for this step.
(5) (R)-Pantoate + beta-Alanine => Pantothenate. ATP + (R)-Pantoate + beta-Alanine <=> AMP + Diphosphate + Pantothenate (R02473, EC 6.3.2.1). Catalysed by pantoate--beta-alanine ligase: BBC0178_008240.

[Further reactions]
  3-Aminopropanal => beta-Alanine. 3-Aminopropanal + NAD+ + H2O <=> beta-Alanine + NADH + H+ (R00904, EC 1.2.1.3). Catalysed by aldehyde dehydrogenase (NAD+): BBC0178_019920, BBC0178_019930.
  Pantetheine 4'-phosphate <=> Dephospho-CoA. Dephospho-CoA + H2O <=> Pantetheine 4'-phosphate + AMP (R03036, EC 3.6.1.9). Catalysed by nucleoside triphosphate diphosphatase: BBC0178_010460.
  CoA + Apo-[acyl-carrier protein] => Acyl-carrier protein + Adenosine 3',5'-bisphosphate. CoA + Apo-[acyl-carrier protein] <=> Adenosine 3',5'-bisphosphate + Acyl-carrier protein (R01625, EC 2.7.8.7). Catalysed by holo-[acyl-carrier protein] synthase: BBC0178_008180.
  Pyruvate => (S)-2-Acetolactate. (S)-2-Acetolactate + CO2 <=> 2 Pyruvate (R00226, EC 2.2.1.6). Catalysed by acetolactate synthase I/II/III large subunit: BBC0178_010790; acetolactate synthase I/III small subunit: BBC0178_010800.
  (S)-2-Acetolactate => (R)-2,3-Dihydroxy-3-methylbutanoate. (R)-2,3-Dihydroxy-3-methylbutanoate + NADP+ <=> (S)-2-Acetolactate + NADPH + H+ (R04439, EC 1.1.1.86). Catalysed by ketol-acid reductoisomerase: BBC0178_014880.
  (R)-2,3-Dihydroxy-3-methylbutanoate => 3-Methyl-2-oxobutanoic acid. (R)-2,3-Dihydroxy-3-methylbutanoate <=> 3-Methyl-2-oxobutanoic acid + H2O (R04441, EC 4.2.1.9). Catalysed by dihydroxy-acid dehydratase: BBC0178_002400.
  Pantetheine => Pantetheine 4'-phosphate. ATP + Pantetheine <=> ADP + Pantetheine 4'-phosphate (R02971, EC 2.7.1.33). Catalysed by type I pantothenate kinase: BBC0178_000840.
  N-((R)-Pantothenoyl)-L-cysteine => (R)-4'-Phosphopantothenoyl-L-cysteine. ATP + N-((R)-Pantothenoyl)-L-cysteine <=> ADP + (R)-4'-Phosphopantothenoyl-L-cysteine (R04391, EC 2.7.1.33). Catalysed by type I pantothenate kinase: BBC0178_000840.

[Modules complete in this genome]
  Valine/isoleucine biosynthesis, pyruvate => valine / 2-oxobutanoate => isoleucine (M00019)
  Coenzyme A biosynthesis, pantothenate => CoA (M00120)
